Cell cycle organisation > cell cycle control > cyclin-dependent regulation > cyclin activities > cyclin (CYCD)
Marchantia polymorpha, MapMan bin assignment (PLAZA 5.0)

Identifier: 13.1.1.1.4
Parent bin: Cell cycle organisation > cell cycle control > cyclin-dependent regulation > cyclin activities

Genes assigned to this bin (1):
- Mapoly0030s0056
